rubber biosynthesis

Organism: Phaseolus vulgaris
Source: CommonbeanCyc enzyme list, placed on PMN pathways by enzyme name (computationally predicted pathway/genome database)

Identifier: PWY-5815
Pathway class: Polyterpenoid Biosynthesis
Linked pathways: (2E,6E)-farnesyl diphosphate -> trans, trans-farnesyl diphosphate biosynthesis
Expected taxonomic range: Viridiplantae
Expected taxonomic range: Viridiplantae
References: PMID 17545224, 16749048, 14622254, 15010614

Summary (from the reference record of this pathway):
Natural rubber, an important raw material in an enormous number of products is currently produced commercially only from Hevea brasiliensis. Although Over 2000 plant species capable of producing rubber have been identified, H. brasiliensis is one of the few that synthesize high molecular weight rubber required for the production of high quality rubber products. Natural rubber is produced from latex which is the cytoplasmic content of latecifers or latex vessels of H. brasiliensis[PMID 17545224]. The chemical composition of natural rubber is polyisoprene (cis-1,4-polyisoprene), a high molecular weight polymer formed from the sequential condensation of isopentenyl diphosphate (IDP) units in cis configuration. Natural rubber biosynthesis is a side-branch of the isoprenoid pathway. Its biosynthesis is carried out by a membrane bound cis-prenyltransferase called rubber transferase enzyme (EC 2.5.1.20). rubber transferase require an allylic pyrophosphate (APP) and isopentenyl pyrophosphate (IPP) to initiate and elongate the rubber molecule respectively and a divalent cation, such as Mg2+ or Mn2+ as cofactor [PMID 16749048] [PMID 14622254]. Short chain allylic diphosphates initiator molecules are synthesized from IDP by trans-prenyltransferases [PMID 16749048]. Although conventionally the cytoplasmic mevalonate (MVA) pathway was considered as the source of IDP for the biosynthesis of rubber, recent studies suggest that plastidic5-hosphate/2-C-methyl-D-erythritol 4-phosphate (MEP) pathway may provide an alternative means of generating IDP for cis-polyisoprene synthesis [PMID 15010614].

Steps:
1. 3-methylbut-3-en-1-yl diphosphate + rubber => rubber + diphosphate (EC 2.5.1.20; RXN-9137)
   enzyme: rubber cis-polyprenyltransferase, encoded by Phvul.003G269600
2. (2E,6E)-farnesyl diphosphate + 3-methylbut-3-en-1-yl diphosphate => 2-cis,6-trans,10-trans-geranylgeranyl diphosphate + diphosphate (EC 2.5.1; RXN0-5180)
   enzyme: (2E,6E)-farnesyl-diphosphate:isopentenyl-diphosphate cis-1,4-isoprenetransferase, encoded by Phvul.003G269600

Genes (1): Phvul.003G269600
